One subsystem of 9838 (GEMsforTrophicLevels), a genome-scale metabolic model of Camelus dromedarius: 4155 reactions and 588 genes (part 12 of 20).

2114. HMR 1135
   20-COOH-LTB4 [cytosol] <-> 20-COOH-LTB4 [peroxisome]

2115. HMR_1144
   5-oxo-6-trans-LTB4 [cytosol] <-> 5-oxo-6-trans-LTB4 [peroxisome]

2116. HMR_1172
   3-oxo-10(R)-hydroxy-octadeca-(6E,8E,12Z)-trienoate [cytosol] <-> 3-oxo-10(R)-hydroxy-octadeca-(6E,8E,12Z)-trienoate [peroxisome]

2117. HMR_1188
   5-oxo-(6E)-12-epi-LTB4 [cytosol] <-> 5-oxo-(6E)-12-epi-LTB4 [peroxisome]

2118. HMR_1214
   3-oxo-10(S)-hydroxy-octadeca-(6E,8E,12Z)-trienoate [cytosol] <-> 3-oxo-10(S)-hydroxy-octadeca-(6E,8E,12Z)-trienoate [peroxisome]

2119. HMR 1242
   20-COOH-10,11-dihydro-LTB4 [cytosol] <-> 20-COOH-10,11-dihydro-LTB4 [peroxisome]

2120. HMR_1268
   10,11-dihydro-LTB4-CoA [cytosol] -> 10,11-dihydro-LTB4-CoA [peroxisome]

2121. HMR 1283
   10,11-dihydro-12-epi-LTB4 [cytosol] <-> 10,11-dihydro-12-epi-LTB4 [peroxisome]

2122. HMR_1443
   (R)-mevalonate [cytosol] <-> (R)-mevalonate [peroxisome]
   Genes: SLC16A1 or ENSCDRG00005000249
   Evidence: PMID 17180682

2123. HMR_2067
   estrone-2,3-quinone [cytosol] <-> estrone-2,3-quinone [peroxisome]

2124. HMR_2082
   estrone-3,4-quinone [cytosol] <-> estrone-3,4-quinone [peroxisome]

2125. HMR_2093
   17beta-estradiol-3,4-quinone [cytosol] <-> 17beta-estradiol-3,4-quinone [peroxisome]

2126. HMR_2104
   17beta-estradiol-2,3-quinone [cytosol] <-> 17beta-estradiol-2,3-quinone [peroxisome]

2127. HMR_2407
   (6Z,9Z,12Z,15Z,18Z)-tetracosapentaenoyl-CoA [cytosol] <-> (6Z,9Z,12Z,15Z,18Z)-tetracosapentaenoyl-CoA [peroxisome]
   Genes: ABCD1

2128. HMR_2509
   (6Z,9Z,12Z,15Z,18Z,21Z)-tetracosahexaenoyl-CoA [cytosol] <-> (6Z,9Z,12Z,15Z,18Z,21Z)-tetracosahexaenoyl-CoA [peroxisome]
   Genes: ABCD1

2129. HMR_2547
   5-oxo-EPE [cytosol] <-> 5-oxo-EPE [peroxisome]

2130. HMR_3008
   ATP [cytosol] + H2O [cytosol] + propanoyl-CoA [cytosol] -> ADP [cytosol] + H+ [cytosol] + Pi [cytosol] + propanoyl-CoA [peroxisome]
   Genes: IDH3G or SSR4 or PDZD4 or L1CAM or ENSCDRG00005020708 or PNCK or SLC6A8 or BCAP31 or ABCD1 or SRPK3
   Evidence: PMID 18619829

2131. HMR_5362
   propanoyl-CoA [cytosol] <-> propanoyl-CoA [peroxisome]

2132. HMR_3017
   (13Z)-eicosenoyl-CoA [cytosol] + ATP [cytosol] + H2O [cytosol] -> (13Z)-eicosenoyl-CoA [peroxisome] + ADP [cytosol] + H+ [cytosol] + Pi [cytosol]
   Genes: IDH3G or SSR4 or PDZD4 or L1CAM or ENSCDRG00005020708 or PNCK or SLC6A8 or BCAP31 or ABCD1 or SRPK3
   Evidence: PMID 18619829

2133. HMR 3018
   tricosanoyl-CoA [cytosol] <-> tricosanoyl-CoA [peroxisome]
   Genes: ABCD1

2134. HMR_3020
   (15Z)-tetracosenoyl-CoA [cytosol] -> (15Z)-tetracosenoyl-CoA [peroxisome]
   Genes: ABCD1

2135. HMR 3021
   12,15,18,21-tetracosatetraenoyl-CoA [cytosol] <-> 12,15,18,21-tetracosatetraenoyl-CoA [peroxisome]
   Genes: ABCD1

2136. HMR_3022
   hexacosanoyl-CoA [cytosol] <-> hexacosanoyl-CoA [peroxisome]
   Genes: ABCD1
   Evidence: PMID 18757502

2137. HMR 3023
   hexacosenoyl-CoA [cytosol] -> hexacosenoyl-CoA [peroxisome]
   Genes: ABCD1

2138. HMR_3024
   (9Z,12Z,15Z,18Z,21Z)-tetracosapentaenoyl-CoA [cytosol] <-> (9Z,12Z,15Z,18Z,21Z)-tetracosapentaenoyl-CoA [peroxisome]
   Genes: ABCD1

2139. HMR_3025
   (9Z,12Z,15Z,18Z)-tetracosatetraenoyl-CoA [cytosol] <-> (9Z,12Z,15Z,18Z)-tetracosatetraenoyl-CoA [peroxisome]
   Genes: ABCD1

2140. HMR_3473
   AMP [peroxisome] + ATP [cytosol] -> AMP [cytosol] + ATP [peroxisome]
   Genes: SLC25A17
   Evidence: PMID 16756494, 9874197, 12445829, 14598172, 18406340, 9759482

2141. HMR_3947
   H2O2 [cytosol] <-> H2O2 [peroxisome]

2142. HMR_4469
   hydroxypyruvate [cytosol] <-> hydroxypyruvate [peroxisome]

2143. HMR_4890
   H2O [cytosol] <-> H2O [peroxisome]
   Evidence: PMID 3888072, 4684694

2144. HMR_4900
   O2 [cytosol] <-> O2 [peroxisome]

2145. HMR_4908
   ADP [cytosol] + ATP [peroxisome] <-> ADP [peroxisome] + ATP [cytosol]
   Genes: NME5 or LOC105097738 or ENSCDRG00005006596 or ENSCDRG00005006740 or NME7 or NME3 or NME6
   Evidence: PMID 1459, 18406340, 8132483, 14598172

2146. HMR_4915
   CoA [cytosol] <-> CoA [peroxisome]
   Evidence: PMID 14598172

2147. HMR_4924
   CO2 [cytosol] <-> CO2 [peroxisome]
   Evidence: PMID 3888072, 911815

2148. HMR_4945
   formyl-CoA [cytosol] <-> formyl-CoA [peroxisome]
   Evidence: PMID 11300510, 16171773, 18288723, 3768436, 911815

2149. HMR_5344
   H+ [cytosol] + Pi [cytosol] <-> H+ [peroxisome] + Pi [peroxisome]
   Evidence: PMID 8691743

2150. HMR_5346
   PPi [cytosol] <-> PPi [peroxisome]
   Evidence: PMID 3031070, 6253473

2151. HMR_5453
   Na+ [cytosol] <-> Na+ [peroxisome]

2152. HMR_6937
   spermidine [cytosol] <-> spermidine [peroxisome]

2153. HMR_7590
   acylglycerone-phosphate [cytosol] <-> acylglycerone-phosphate [peroxisome]

2154. HMR_7596
   alkyl-glycerone-3-phosphate [cytosol] <-> alkyl-glycerone-3-phosphate [peroxisome]

2155. HMR_7707
   glyoxalate [cytosol] <-> glyoxalate [peroxisome]

2156. HMR_7771
   NAD+ [peroxisome] -> NAD+ [cytosol]

2157. HMR_7775
   NADH [cytosol] -> NADH [peroxisome]

2158. HMR_7777
   NADP+ [peroxisome] -> NADP+ [cytosol]

2159. HMR_7779
   NADPH [cytosol] -> NADPH [peroxisome]

2160. HMR_7782
   ADP [cytosol] <-> ADP [peroxisome]

2161. HMR_7783
   AMP [cytosol] <-> AMP [peroxisome]

2162. HMR_7785
   ATP [cytosol] <-> ATP [peroxisome]

2163. HMR_7788
   FADH2 [cytosol] <-> FADH2 [peroxisome]

2164. HMR_7790
   FAD [cytosol] <-> FAD [peroxisome]

2165. HMR_8020
   1-piperideine-6-carboxylate [cytosol] <-> 1-piperideine-6-carboxylate [peroxisome]

2166. HMR_8359
   acetaldehyde [cytosol] <-> acetaldehyde [peroxisome]

2167. HMR_8414
   O2- [cytosol] <-> O2- [peroxisome]

2168. HMR_8756
   ethanol [cytosol] <-> ethanol [peroxisome]

2169. HMR_8860
   urate [peroxisome] -> urate [cytosol]

2170. HMR_5446
   ATP [cytosol] + H2O [cytosol] + urate [cytosol] -> ADP [cytosol] + H+ [cytosol] + Pi [cytosol] + urate [extracellular]
   Genes: ABCC4
   Evidence: PMID 16586096

2171. HMR_9198
   urate [extracellular] -> urate [cytosol]
   Genes: SLC2A9

2172. HMR_8926
   NH3 [cytosol] <-> NH3 [peroxisome]

2173. HMR_9181
   D-arginine [cytosol] <-> D-arginine [peroxisome]

2174. Oxaloacetate transport, glycosomal
   OAA [peroxisome] <-> OAA [cytosol]

2175. Transport of Oxaloacetate, Proton Symport, EC 5.3.2.2
   H+ [cytosol] + OAA [cytosol] <-> H+ [extracellular] + OAA [extracellular]
   Evidence: PMID 10722937

2176. HMR_9017
   NADPH [cytosol] -> NADPH [nucleus]

2177. HMR_1090
   acetyl-CoA [cytosol] <-> acetyl-CoA [nucleus]

2178. HMR 1095
   H+ [cytosol] <-> H+ [nucleus]

2179. HMR_4274
   deamido-NAD [cytosol] <-> deamido-NAD [nucleus]

2180. HMR_4277
   NH3 [cytosol] <-> NH3 [nucleus]

2181. HMR_4535
   CMP-N-acetylneuraminate [cytosol] <-> CMP-N-acetylneuraminate [nucleus]
   Genes: SLC35A1

2182. HMR_4538
   4alpha-hydroxytetrahydrobiopterin [cytosol] <-> 4alpha-hydroxytetrahydrobiopterin [nucleus]

2183. HMR_4893
   H2O [cytosol] <-> H2O [nucleus]

2184. HMR_4904
   O2 [cytosol] <-> O2 [nucleus]

2185. HMR_4916
   CoA [cytosol] <-> CoA [nucleus]
   Evidence: PMID 14598172

2186. HMR_5422
   PPi [cytosol] <-> PPi [nucleus]

2187. HMR_5423
   CTP [cytosol] <-> CTP [nucleus]

2188. HMR 6617
   thioredoxin [cytosol] <-> thioredoxin [nucleus]

2189. HMR 6619
   oxidized thioredoxin [cytosol] <-> oxidized thioredoxin [nucleus]

2190. HMR_7653
   5-pp-inspP5 [cytosol] <-> 5-pp-inspP5 [nucleus]

2191. HMR_7664
   biocytin [cytosol] <-> biocytin [nucleus]

2192. HMR_7712
   AMP [cytosol] <-> AMP [nucleus]

2193. HMR_7763
   H2O2 [cytosol] <-> H2O2 [nucleus]

2194. HMR_7764
   Pi [cytosol] <-> Pi [nucleus]

2195. HMR_7765
   SAM [cytosol] <-> SAM [nucleus]

2196. HMR_7767
   SAH [cytosol] <-> SAH [nucleus]

2197. HMR_7773
   NAD+ [cytosol] <-> NAD+ [nucleus]

2198. HMR_7786
   ATP [cytosol] <-> ATP [nucleus]

2199. HMR_7792
   GTP [cytosol] <-> GTP [nucleus]

2200. HMR_7795
   ITP [cytosol] <-> ITP [nucleus]

2201. HMR_7796
   UTP [cytosol] <-> UTP [nucleus]
   Genes: (NUP160 and NUP98 and NUP85 and NUP37 and NUP133 and NUP107 and NUP43) or NUP54 or NUP188 or NUP205 or NUP93 or LENG9 or NUP210 or NUP214 or NUP35 or NUP50 or NUP62 or NUP88 or NUP153 or RGPD4 or NUP210L or NUP155 or NUP62CL or NUP58

2202. HMR_7855
   dITP [cytosol] <-> dITP [nucleus]

2203. HMR_7857
   dTTP [cytosol] <-> dTTP [nucleus]

2204. HMR_7860
   dCTP [cytosol] <-> dCTP [nucleus]

2205. HMR_7861
   dATP [cytosol] <-> dATP [nucleus]

2206. HMR_7862
   dGTP [cytosol] <-> dGTP [nucleus]

2207. HMR_7877
   dIDP [cytosol] <-> dIDP [nucleus]

2208. HMR_8028
   [protein]-N6,N6,N6-trimethyl-L-lysine [nucleus] -> [protein]-N6,N6,N6-trimethyl-L-lysine [endoplasmic reticulum]

2209. HMR_8082
   cGMP [cytosol] <-> cGMP [nucleus]

2210. HMR_8412
   O2- [cytosol] <-> O2- [nucleus]

2211. HMR_8639
   DNA [cytosol] <-> DNA [nucleus]
   Genes: NUP54 and NUP188 and NUP160 and NUP98 and NUP205 and NUP93 and GLE1 and NUP210 and AAAS and ENSCDRG00005006208 and NUP214 and NUP85 and NUP35 and AHCTF1 and NUP50 and NDC1 and NUP37 and NUP62 and DDX19B and NUP88 and NUP133 and NUP107 and SEC13 and TPR and NUP153 and RGPD4 and RAE1 and NUP155 and SEH1L and NUP43 and NUP58

2212. HMR_8789
   nicotinamide D-ribonucleotide [cytosol] <-> nicotinamide D-ribonucleotide [nucleus]

2213. HMR_8837
   phosphatidylinositol-4,5-bisphosphate [cytosol] <-> phosphatidylinositol-4,5-bisphosphate [nucleus]

2214. HMR_8838
   1-phosphatidyl-1D-myo-inositol-4-phosphate [cytosol] <-> 1-phosphatidyl-1D-myo-inositol-4-phosphate [nucleus]

2215. HMR_8839
   1D-myo-inositol-1,3,4,5,6-pentakisphosphate [cytosol] <-> 1D-myo-inositol-1,3,4,5,6-pentakisphosphate [nucleus]

2216. HMR_8840
   1D-myo-inositol-1,3,4,6-tetrakisphosphate [cytosol] <-> 1D-myo-inositol-1,3,4,6-tetrakisphosphate [nucleus]

2217. HMR_8841
   1D-myo-inositol-1,4-bisphosphate [cytosol] <-> 1D-myo-inositol-1,4-bisphosphate [nucleus]

2218. HMR_8842
   inositol-1-phosphate [cytosol] <-> inositol-1-phosphate [nucleus]

2219. HMR_8843
   myo-inositol-hexakisphosphate [cytosol] <-> myo-inositol-hexakisphosphate [nucleus]

2220. HMR_8844
   1D-myo-inositol-bisdiphosphate-tetrakisphosphate [cytosol] <-> 1D-myo-inositol-bisdiphosphate-tetrakisphosphate [nucleus]

2221. HMR_8845
   triphosphate [cytosol] <-> triphosphate [nucleus]

2222. HMR_8909
   IDP [cytosol] <-> IDP [nucleus]

2223. HMR_9673
   tetrahydrobiopterin [nucleus] <-> tetrahydrobiopterin [cytosol]

2224. Transport of 5,6,7,8-Tetrahydrobiopterin
   tetrahydrobiopterin [cytosol] <-> tetrahydrobiopterin [extracellular]
   Evidence: PMID 24870542

2225. HMR 9674
   1,2-diacylglycerol-LD-TAG pool [nucleus] -> 1,2-diacylglycerol-LD-TAG pool [cytosol]

2226. Diacylglycerol Transport, EC 2.7.1.107
   1,2-diacylglycerol-LD-TAG pool [extracellular] <-> 1,2-diacylglycerol-LD-TAG pool [cytosol]

2227. HMR_8638
   se-adenosylselenomethionine [cytosol] <-> se-adenosylselenomethionine [nucleus]

2228. HMR_8642
   se-adenosyl-L-selenohomocysteine [cytosol] <-> se-adenosyl-L-selenohomocysteine [nucleus]

2229. HMR_4314
   D-glucitol [cytosol] <-> D-glucitol [lysosome]
   Genes: COPG2 or COPG1 or COPA or COPE or COPB1 or ARCN1

2230. HMR_9016
   NADPH [cytosol] -> NADPH [lysosome]

2231. HMR_9018
   ADP [cytosol] -> ADP [lysosome]

2232. HMR_0791
   D-galactosyl-N-acylsphingosine [cytosol] <-> D-galactosyl-N-acylsphingosine [lysosome]

2233. HMR_0796
   SM pool [cytosol] <-> SM pool [lysosome]

2234. HMR 5249
   SM pool [lysosome] -> SM pool [endoplasmic reticulum]

2235. HMR 0771
   SM pool [cytosol] <-> SM pool [endoplasmic reticulum]

2236. HMR_0798
   sphingosine [cytosol] <-> sphingosine [lysosome]

2237. HMR_0802
   globotriaosylceramide [cytosol] <-> globotriaosylceramide [lysosome]

2238. HMR 0831
   GM1 [cytosol] <-> GM1 [lysosome]

2239. HMR 0913
   psychosine [cytosol] <-> psychosine [lysosome]

2240. HMR_0929
   PAPS [cytosol] <-> PAPS [lysosome]

2241. HMR_2040
   estrone [cytosol] <-> estrone [lysosome]

2242. HMR 2087
   4-hydroxy-17beta-estradiol [cytosol] <-> 4-hydroxy-17beta-estradiol [lysosome]

2243. HMR 2090
   17beta-estradiol-3,4-semiquinone [cytosol] <-> 17beta-estradiol-3,4-semiquinone [lysosome]

2244. HMR_2101
   17beta-estradiol-2,3-semiquinone [cytosol] <-> 17beta-estradiol-2,3-semiquinone [lysosome]

2245. HMR_3987
   chitobiose [extracellular] -> chitobiose [lysosome]
   Evidence: PMID 17267599

2246. HMR_4887
   H2O [cytosol] -> H2O [lysosome]
   Evidence: PMID 3888072, 4684694

2247. HMR_4903
   O2 [cytosol] <-> O2 [lysosome]

2248. HMR_4907
   ADP [lysosome] + ATP [cytosol] -> ADP [cytosol] + ATP [lysosome]
   Genes: NME5 or LOC105097738 or ENSCDRG00005006596 or ENSCDRG00005006740 or NME7 or NME3 or NME6
   Evidence: PMID 1459, 18406340, 8132483, 14598172

2249. HMR_4962
   N-acetylglucosamine [lysosome] -> N-acetylglucosamine [cytosol]
   Evidence: PMID 3988731, 6706970, 7050120

2250. HMR_4960
   N-acetylglucosamine [cytosol] <-> N-acetylglucosamine [endoplasmic reticulum]
   Evidence: PMID 3988731, 6706970, 7050120

2251. HMR_4961
   N-acetylglucosamine [lysosome] <-> N-acetylglucosamine [endoplasmic reticulum]
   Evidence: PMID 3988731, 6706970, 7050120

2252. HMR_5047
   Pi [lysosome] -> Pi [cytosol]
   Genes: SLC25A19
   Evidence: PMID 8691743

2253. HMR_5048
   arginine [lysosome] -> arginine [cytosol]
   Genes: SLC36A1
   Evidence: PMID 17466261, 7718542, 10049700, 10072483, 10391915, 10574970, 11004451, 11311135, 11389679, 11557028, 11564694, 11742812, 11827462, 12117417, 12824232, 14574404, 14770310, 7690540, 9751058, 9759917, 12883891, 16288981, 1904693, 4424190, 6432599, 9868191, 15465786, 16082501

2254. HMR_5049
   asparagine [lysosome] -> asparagine [cytosol]
   Genes: SLC36A1
   Evidence: PMID 11452978

2255. HMR_5050
   aspartate [lysosome] -> aspartate [cytosol]
   Genes: SLC36A1

2256. HMR_5051
   cysteine [lysosome] -> cysteine [cytosol]
   Genes: SLC36A1
   Evidence: PMID 911815

2257. HMR_5052
   glutamine [lysosome] -> glutamine [cytosol]
   Genes: SLC36A1
   Evidence: PMID 11311135, 11742806, 15280038, 16785209, 9829974

2258. HMR_5053
   glycine [lysosome] -> glycine [cytosol]
   Genes: SLC36A1
   Evidence: PMID 16171773, 911815

2259. HMR_5054
   histidine [lysosome] -> histidine [cytosol]
   Genes: SLC36A1
   Evidence: PMID 14770310, 11004451, 15465786, 16082501, 17466261, 7718542, 10049700, 10072483, 10391915, 10574970, 11311135, 11389679, 11557028, 11564694, 11742812, 11827462, 12117417, 12824232, 14574404, 7690540, 9751058, 9759917, 12883891, 16288981, 1904693, 4424190, 6432599, 9868191

2260. HMR_5055
   leucine [lysosome] -> leucine [cytosol]
   Genes: SLC36A1
   Evidence: PMID 911815, 12930836, 16288981

2261. HMR_5056
   lysine [lysosome] -> lysine [cytosol]
   Genes: SLC36A1
   Evidence: PMID 17466261, 7718542, 10049700, 10072483, 10391915, 10574970, 11004451, 11311135, 11389679, 11557028, 11564694, 11742812, 11827462, 12117417, 12824232, 14574404, 14770310, 7690540, 9751058, 9759917, 12883891, 16288981, 1904693, 4424190, 6432599, 9868191, 15465786, 16082501

2262. HMR_5057
   methionine [lysosome] -> methionine [cytosol]
   Genes: SLC36A1
   Evidence: PMID 12930836, 16288981, 911815, 10049700, 10574970, 11389679, 11557028, 11564694, 12824232, 14574404

2263. HMR_5058
   phenylalanine [lysosome] -> phenylalanine [cytosol]
   Genes: SLC36A1
   Evidence: PMID 10049700, 10574970, 11389679, 11557028, 11564694, 12824232, 14574404

2264. HMR_5059
   proline [lysosome] -> proline [cytosol]
   Genes: SLC36A1
   Evidence: PMID 11004451, 911815

2265. HMR_5060
   serine [lysosome] -> serine [cytosol]
   Genes: SLC36A1
   Evidence: PMID 11004451, 911815

2266. HMR_5061
   tryptophan [lysosome] -> tryptophan [cytosol]
   Genes: SLC36A1

2267. HMR_5062
   tyrosine [lysosome] -> tyrosine [cytosol]
   Genes: SLC36A1 or OCA2
   Evidence: PMID 12930836, 16288981, 911815, 10049700, 10574970, 11389679, 11557028, 11564694, 12824232, 14574404

2268. HMR_5063
   valine [lysosome] -> valine [cytosol]
   Genes: SLC36A1

2269. HMR_5064
   alanine [lysosome] -> alanine [cytosol]
   Genes: SLC36A1
   Evidence: PMID 4684694, 911815

2270. HMR_5065
   isoleucine [lysosome] -> isoleucine [cytosol]
   Genes: SLC36A1
   Evidence: PMID 11004451, 11078698, 11311135, 11742806, 16785209, 911815

2271. HMR_5066
   threonine [lysosome] -> threonine [cytosol]
   Genes: SLC36A1
   Evidence: PMID 911815

2272. HMR_5067
   glutamate [lysosome] -> glutamate [cytosol]
   Genes: SLC36A1

2273. HMR_5226
   GM2A [cytosol] -> GM2A [lysosome]

2274. HMR_5228
   apocytochrome-C [cytosol] -> apocytochrome-C [lysosome]

2275. HMR_5230
   LPL [cytosol] -> LPL [lysosome]

2276. HMR 7199
   [protein]-L-serine [cytosol] <-> [protein]-L-serine [lysosome]

2277. HMR 7198
   [protein]-L-serine [lysosome] <-> [protein]-L-serine [endoplasmic reticulum]

2278. HMR 7432
   [protein]-L-serine [Golgi apparatus] <-> [protein]-L-serine [lysosome]

2279. HMR_7252
   D-xylose [lysosome] -> D-xylose [cytosol]

2280. HMR_7283
   [protein]-L-asparagine [cytosol] <-> [protein]-L-asparagine [lysosome]

2281. HMR_7284
   [protein]-L-asparagine [lysosome] <-> [protein]-L-asparagine [endoplasmic reticulum]

2282. HMR_7430
   mannose [lysosome] -> mannose [cytosol]

2283. HMR_4973
   mannose [cytosol] <-> mannose [extracellular]
   Genes: SLC2A2 or SLC2A1
   Evidence: PMID 12750891

2284. HMR_4975
   mannose [extracellular] + Na+ [extracellular] -> mannose [cytosol] + Na+ [cytosol]
   Genes: SLC5A9

2285. HMR_7470
   UDP-N-acetyl-D-galactosamine [cytosol] <-> UDP-N-acetyl-D-galactosamine [lysosome]

2286. HMR_7710
   adenine [cytosol] <-> adenine [lysosome]
   Genes: SLC29A3

2287. HMR 7711
   AMP [cytosol] <-> AMP [lysosome]

2288. HMR 7720
   CMP [cytosol] <-> CMP [lysosome]

2289. HMR 7724
   dTMP [cytosol] <-> dTMP [lysosome]

2290. HMR_7730
   CoA [cytosol] <-> CoA [lysosome]

2291. HMR_7732
   dephospho-CoA [cytosol] <-> dephospho-CoA [lysosome]

2292. HMR_7762
   H2O2 [cytosol] <-> H2O2 [lysosome]

2293. HMR_7799
   ATP [cytosol] + 3 H+ [cytosol] + H2O [cytosol] -> ADP [cytosol] + 4 H+ [lysosome] + Pi [cytosol]
   Genes: ATP6V0A4 or ATP6V0A1 or TCIRG1 or ATP6V0D1 or ATP6V0B or ATP6AP1 or ATP6V0C or ATP6V0D2 or ATP6V1H or ATP6V0A2

2294. HMR_7907
   de-Fuc form of PA6 [extracellular] -> de-Fuc form of PA6 [lysosome]

2295. HMR_7927
   10-formyl-THF [cytosol] <-> 10-formyl-THF [lysosome]

2296. HMR_8118
   pentaglutamyl-folate(DHF) [cytosol] -> pentaglutamyl-folate(DHF) [lysosome]

2297. HMR_8131
   dihydrofolate [cytosol] <-> dihydrofolate [lysosome]

2298. HMR_8196
   beta-GalNAc-globoside [cytosol] <-> beta-GalNAc-globoside [lysosome]

2299. HMR_8200
   alpha-GalNAc-globoside [cytosol] <-> alpha-GalNAc-globoside [lysosome]

2300. HMR_8203
   globoside [cytosol] <-> globoside [lysosome]

2301. HMR_8208
   sulfatide galactocerebroside [cytosol] <-> sulfatide galactocerebroside [lysosome]

2302. HMR_8216
   digalactosylceramide [cytosol] <-> digalactosylceramide [lysosome]

2303. HMR_8370
   N-acetylgalactosamine [lysosome] -> N-acetylgalactosamine [cytosol]

2304. HMR_8193
   N-acetylgalactosamine [cytosol] <-> N-acetylgalactosamine [Golgi apparatus]

2305. N-Acetylgalactosamine Export
   N-acetylgalactosamine [cytosol] -> N-acetylgalactosamine [extracellular]
   Evidence: PMID 25901891

2306. HMR_8491
   dAMP [cytosol] <-> dAMP [lysosome]

2307. HMR 8588
   maltose [cytosol] <-> maltose [lysosome]

2308. HMR 8590
   maltotriose [cytosol] <-> maltotriose [lysosome]

2309. HMR_8753
   methanol [cytosol] <-> methanol [lysosome]

2310. HMR_8765
   galactose [lysosome] -> galactose [cytosol]

2311. HMR_4858
   galactose [cytosol] <-> galactose [extracellular]
   Genes: SLC2A2 or SLC2A1 or SLC2A10 or SLC2A8
   Evidence: PMID 11780753, 11882499, 12750891, 16669350, 1701966, 3399500

2312. HMR_8876
   galactose [extracellular] + Na+ [extracellular] -> galactose [cytosol] + Na+ [cytosol]
   Genes: SLC5A9

2313. D-Galactose Transport via Proton Symport, EC 2.4.1.92
   galactose [extracellular] + 2 H+ [extracellular] <-> galactose [cytosol] + 2 H+ [cytosol]
   Genes: SLC5A1
   Evidence: PMID 11024018, 11034615, 12748858, 2490366, 8063771

2314. HMR_8877
   galactose [extracellular] + 2 Na+ [extracellular] -> galactose [cytosol] + 2 Na+ [cytosol]
   Genes: SLC5A1

2315. Transport of D-Galactose from Extracellular Space to Cytosol of Mucosal Cells in Small Intestine
   ATP [cytosol] + galactose [extracellular] + H2O [cytosol] + 2 Na+ [extracellular] -> ADP [cytosol] + galactose [cytosol] + H+ [cytosol] + 2 Na+ [cytosol] + Pi [cytosol]
   Genes: SLC5A1
   Evidence: PMID 20522896, 14642859

2316. HMR_8858
   UDP [cytosol] <-> UDP [lysosome]

2317. HMR_8875
   6-deoxy-L-galactose [lysosome] -> 6-deoxy-L-galactose [cytosol]

2318. HMR_8885
   glucose [lysosome] -> glucose [cytosol]

2319. HMR_5029
   glucose [cytosol] <-> glucose [extracellular]
   Genes: SLC2A6 or SLC2A2 or SLC2A1 or SLC2A10 or LOC105106993 or SLC2A8 or SLC5A2 or SLC2A4 or SLC2A9 or SLC2A12 or ENSCDRG00005021997
   Evidence: PMID 11780753, 11780754, 11882499, 16314530, 16669350, 9770484

2320. HMR_5450
   glucose [extracellular] + Na+ [extracellular] -> glucose [cytosol] + Na+ [cytosol]
   Genes: SLC5A9 or SLC5A11 or SLC5A12 or SLC5A2 or SLC5A10
   Evidence: PMID 12748858

2321. HMR_7675
   glucose [cytosol] <-> glucose [Golgi apparatus]
   Genes: SLC2A1

2322. HMR_5027
   glucose [cytosol] <-> glucose [endoplasmic reticulum]
   Genes: SLC2A1
   Evidence: PMID 11780753, 11780754, 11882499, 16314530, 16669350, 9770484

2323. Glucose Transport via Membrane Vesicle, EC 3.2.1.31
   glucose [endoplasmic reticulum] -> glucose [extracellular]
   Evidence: PMID 11882499

2324. HMR_8884
   glucose [extracellular] + 2 Na+ [extracellular] -> glucose [cytosol] + 2 Na+ [cytosol]
   Genes: SLC5A1

2325. Transport of D-Glucose  via Proton Symport, EC 3.2.1.50
   glucose [extracellular] + 2 H+ [extracellular] <-> glucose [cytosol] + 2 H+ [cytosol]
   Genes: SLC5A1
   Evidence: PMID 11024018, 11034615, 12748858, 2490366, 8063771

2326. Transport of D-Glucose from Extracellular Space to Cytosol of Mucosal Cells in Small Intestine
   ATP [cytosol] + glucose [extracellular] + H2O [cytosol] + 2 Na+ [extracellular] -> ADP [cytosol] + glucose [cytosol] + H+ [cytosol] + 2 Na+ [cytosol] + Pi [cytosol]
   Genes: SLC5A1
   Evidence: PMID 20522896, 14642859

2327. HMR_8908
   H+ [cytosol] + L-iduronic acid [cytosol] <-> H+ [lysosome] + L-iduronic acid [lysosome]
   Genes: SLC17A5

2328. HMR_9672
   fatty acid pool [lysosome] -> fatty acid pool [cytosol]

2329. HMR_8720
   fatty acid pool [cytosol] -> fatty acid pool [extracellular]

2330. fatty acid pool transport (Cytosol to Peroxisome)
   fatty acid pool [cytosol] <-> fatty acid pool [peroxisome]

2331. HMR_0612
   CDP-diacylglycerol-LD-PI pool [lysosome] -> CDP-diacylglycerol-LD-PI pool [endoplasmic reticulum]

2332. HMR_5248
   TAG-LD pool [lysosome] -> TAG-LD pool [endoplasmic reticulum]
   Evidence: PMID 10856719

2333. HMR_0664
   TAG-LD pool [cytosol] <-> TAG-LD pool [endoplasmic reticulum]
   Genes: DAGLA or DAGLB
   Evidence: PMID 10856719

2334. HMR_5250
   PI pool [lysosome] -> PI pool [endoplasmic reticulum]

2335. HMR 0467
   PI pool [cytosol] <-> PI pool [endoplasmic reticulum]

2336. HMR_5251
   PC-LD pool [lysosome] -> PC-LD pool [endoplasmic reticulum]

2337. HMR_0461
   PC-LD pool [cytosol] <-> PC-LD pool [endoplasmic reticulum]
   Genes: PCTP

2338. HMR_5252
   PE-LD pool [lysosome] -> PE-LD pool [endoplasmic reticulum]

2339. HMR_0464
   PE-LD pool [cytosol] <-> PE-LD pool [endoplasmic reticulum]

2340. Transport of Lysophosphatidylethanolamine
   2 PE-LD pool [cytosol] <-> 2 PE-LD pool [endoplasmic reticulum]
   Genes: LOC105104178 or ENSCDRG00005013605
   Evidence: PMID 9555061, 9054409, 9082452

2341. HMR_5253
   PS-LD pool [lysosome] -> PS-LD pool [endoplasmic reticulum]

2342. HMR_0466
   PS-LD pool [cytosol] <-> PS-LD pool [endoplasmic reticulum]

2343. HMR_5255
   2-lysolecithin pool [lysosome] -> 2-lysolecithin pool [endoplasmic reticulum]

2344. HMR_0462
   2-lysolecithin pool [cytosol] <-> 2-lysolecithin pool [endoplasmic reticulum]

2345. HMR_9738
   (10Z)-heptadecenoic acid [lysosome] -> (10Z)-heptadecenoic acid [cytosol]

2346. HMR_9739
   (11Z,14Z)-eicosadienoic acid [lysosome] -> (11Z,14Z)-eicosadienoic acid [cytosol]

2347. HMR_9740
   (11Z,14Z,17Z)-eicosatrienoic acid [lysosome] -> (11Z,14Z,17Z)-eicosatrienoic acid [cytosol]

2348. HMR_9741
   (13Z)-eicosenoic acid [lysosome] -> (13Z)-eicosenoic acid [cytosol]

2349. HMR_9742
   (13Z)-octadecenoic acid [lysosome] -> (13Z)-octadecenoic acid [cytosol]

2350. HMR_9743
   (13Z,16Z)-docosadienoic acid [lysosome] -> (13Z,16Z)-docosadienoic acid [cytosol]

2351. HMR_9744
   (4Z,7Z,10Z,13Z,16Z)-DPA [lysosome] -> (4Z,7Z,10Z,13Z,16Z)-DPA [cytosol]

2352. HMR_9745
   (6Z,9Z)-octadecadienoic acid [lysosome] -> (6Z,9Z)-octadecadienoic acid [cytosol]

2353. HMR_9746
   (6Z,9Z,12Z,15Z,18Z)-TPA [lysosome] -> (6Z,9Z,12Z,15Z,18Z)-TPA [cytosol]

2354. HMR_9747
   (6Z,9Z,12Z,15Z,18Z,21Z)-THA [lysosome] -> (6Z,9Z,12Z,15Z,18Z,21Z)-THA [cytosol]

2355. HMR_9748
   (7Z)-octadecenoic acid [lysosome] -> (7Z)-octadecenoic acid [cytosol]

2356. HMR_9749
   (7Z)-tetradecenoic acid [lysosome] -> (7Z)-tetradecenoic acid [cytosol]

2357. HMR_9750
   (9E)-tetradecenoic acid [lysosome] -> (9E)-tetradecenoic acid [cytosol]

2358. HMR_9751
   (9Z,12Z,15Z,18Z)-TTA [lysosome] -> (9Z,12Z,15Z,18Z)-TTA [cytosol]

2359. HMR_9752
   (9Z,12Z,15Z,18Z,21Z)-TPA [lysosome] -> (9Z,12Z,15Z,18Z,21Z)-TPA [cytosol]

2360. HMR_9753
   10,13,16,19-docosatetraenoic acid [lysosome] -> 10,13,16,19-docosatetraenoic acid [cytosol]

2361. HMR_9754
   10,13,16-docosatriynoic acid [lysosome] -> 10,13,16-docosatriynoic acid [cytosol]

2362. HMR_9755
   12,15,18,21-tetracosatetraenoic acid [lysosome] -> 12,15,18,21-tetracosatetraenoic acid [cytosol]

2363. HMR_9756
   13,16,19-docosatrienoic acid [lysosome] -> 13,16,19-docosatrienoic acid [cytosol]

2364. HMR_9757
   7-palmitoleic acid [lysosome] -> 7-palmitoleic acid [cytosol]

2365. HMR_9758
   8,11-eicosadienoic acid [lysosome] -> 8,11-eicosadienoic acid [cytosol]

2366. HMR_9759
   9-eicosenoic acid [lysosome] -> 9-eicosenoic acid [cytosol]

2367. HMR_9760
   9-heptadecylenic acid [lysosome] -> 9-heptadecylenic acid [cytosol]

2368. HMR_9761
   adrenic acid [lysosome] -> adrenic acid [cytosol]

2369. HMR_9762
   arachidonate [lysosome] -> arachidonate [cytosol]

2370. HMR_9763
   behenic acid [lysosome] -> behenic acid [cytosol]

2371. HMR_9764
   cerotic acid [lysosome] -> cerotic acid [cytosol]

2372. HMR_9765
   cis-cetoleic acid [lysosome] -> cis-cetoleic acid [cytosol]

2373. HMR_9766
   cis-erucic acid [lysosome] -> cis-erucic acid [cytosol]

2374. HMR_9767
   cis-gondoic acid [lysosome] -> cis-gondoic acid [cytosol]

2375. HMR_9768
   cis-vaccenic acid [lysosome] -> cis-vaccenic acid [cytosol]

2376. HMR_9769
   DHA [lysosome] -> DHA [cytosol]

2377. HMR_9770
   dihomo-gamma-linolenate [lysosome] -> dihomo-gamma-linolenate [cytosol]

2378. HMR_9771
   DPA [lysosome] -> DPA [cytosol]

2379. HMR_9772
   eicosanoate [lysosome] -> eicosanoate [cytosol]

2380. HMR_9773
   elaidate [lysosome] -> elaidate [cytosol]

2381. HMR_9774
   EPA [lysosome] -> EPA [cytosol]

2382. HMR_9775
   gamma-linolenate [lysosome] -> gamma-linolenate [cytosol]

2383. HMR_9776
   henicosanoic acid [lysosome] -> henicosanoic acid [cytosol]

2384. HMR_9777
   lauric acid [lysosome] -> lauric acid [cytosol]

2385. HMR_9778
   lignocerate [lysosome] -> lignocerate [cytosol]

2386. HMR_9779
   linoleate [lysosome] -> linoleate [cytosol]

2387. HMR_9780
   linolenate [lysosome] -> linolenate [cytosol]

2388. HMR_9781
   margaric acid [lysosome] -> margaric acid [cytosol]

2389. HMR_9782
   mead acid [lysosome] -> mead acid [cytosol]

2390. HMR_9783
   myristic acid [lysosome] -> myristic acid [cytosol]

2391. HMR_9784
   nervonic acid [lysosome] -> nervonic acid [cytosol]

2392. HMR_0339
   ATP [cytosol] + H2O [cytosol] + nervonic acid [cytosol] -> ADP [cytosol] + H+ [cytosol] + nervonic acid [extracellular] + Pi [cytosol]
   Genes: ABCA1

2393. HMR_0336
   nervonic acid [extracellular] -> nervonic acid [cytosol]
   Genes: FABP7 or SLC27A6 or FABP2 or SLC27A4 or FABP6 or LOC105104178 or ENSCDRG00005013605 or SLC27A1 or FABP5 or FABP9 or LOC105088519 or FABP3 or SLC27A3 or ENSCDRG00005019009 or ENSCDRG00005019161 or ENSCDRG00005019185

2394. HMR_8947, EC 6.2.1.-
   Na+ [extracellular] + nervonic acid [extracellular] -> Na+ [cytosol] + nervonic acid [cytosol]
   Genes: SLC27A6 or SLC27A4 or SLC27A1 or SLC27A3

2395. Transport of 15-Tetracosenoate, Diffusion
   ATP [cytosol] + H2O [cytosol] + nervonic acid [extracellular] -> ADP [cytosol] + H+ [cytosol] + nervonic acid [cytosol] + Pi [cytosol]
   Genes: SLC27A6 or SLC27A4 or SLC27A5 or SLC27A1 or SLC27A3 or SLC27A2
   Evidence: PMID 16868315, 17901542, 17495600

2396. HMR_9785
   nonadecylic acid [lysosome] -> nonadecylic acid [cytosol]

2397. HMR 0281
   ATP [cytosol] + H2O [cytosol] + nonadecylic acid [cytosol] -> ADP [cytosol] + H+ [cytosol] + nonadecylic acid [extracellular] + Pi [cytosol]
   Genes: ABCA1

2398. HMR 0278
   nonadecylic acid [extracellular] -> nonadecylic acid [cytosol]
   Genes: FABP7 or SLC27A6 or FABP2 or SLC27A4 or FABP6 or LOC105104178 or ENSCDRG00005013605 or SLC27A1 or FABP5 or FABP9 or LOC105088519 or FABP3 or SLC27A3 or ENSCDRG00005019009 or ENSCDRG00005019161 or ENSCDRG00005019185

2399. HMR_9786
   oleate [lysosome] -> oleate [cytosol]

2400. HMR_0265
   ATP [cytosol] + H2O [cytosol] + oleate [cytosol] -> ADP [cytosol] + H+ [cytosol] + oleate [extracellular] + Pi [cytosol]
   Genes: ABCA1
   Evidence: PMID 16858612

2401. HMR_0262
   oleate [extracellular] -> oleate [cytosol]
   Genes: FABP7 or SLC27A6 or FABP2 or SLC27A4 or FABP6 or LOC105104178 or ENSCDRG00005013605 or SLC27A1 or FABP5 or FABP9 or LOC105088519 or FABP3 or SLC27A3 or ENSCDRG00005019009 or ENSCDRG00005019161 or ENSCDRG00005019185
   Evidence: PMID 12883891, 12856180, 11023036, 1554704, 18021224, 4553030, 793184, 8725559, 8781017, 12739169

2402. HMR_8940, EC 6.2.1.-
   Na+ [extracellular] + oleate [extracellular] -> Na+ [cytosol] + oleate [cytosol]
   Genes: SLC27A6 or SLC27A4 or SLC27A1 or SLC27A3

2403. Uptake of Octadecenoate
   ATP [cytosol] + CoA [cytosol] + oleate [extracellular] -> AMP [cytosol] + oleoyl-CoA [cytosol] + PPi [cytosol]
   Genes: SLC27A4
   Evidence: PMID 10518211, 20086080, 12856180

2404. Fatty Acid Intracellular Transport
   oleoyl-CoA [cytosol] <-> oleoyl-CoA [peroxisome]

2405. Postulated Transport Reaction, EC 2.3.1.86
   oleoyl-CoA [cytosol] <-> oleoyl-CoA [mitochondria]

2406. HMR_9787
   omega-3-arachidonic acid [lysosome] -> omega-3-arachidonic acid [cytosol]

2407. HMR 0359
   ATP [cytosol] + H2O [cytosol] + omega-3-arachidonic acid [cytosol] -> ADP [cytosol] + H+ [cytosol] + omega-3-arachidonic acid [extracellular] + Pi [cytosol]
   Genes: ABCA1

2408. HMR_0356
   omega-3-arachidonic acid [extracellular] -> omega-3-arachidonic acid [cytosol]
   Genes: FABP7 or SLC27A6 or FABP2 or SLC27A4 or FABP6 or LOC105104178 or ENSCDRG00005013605 or SLC27A1 or FABP5 or FABP9 or LOC105088519 or FABP3 or SLC27A3 or ENSCDRG00005019009 or ENSCDRG00005019161 or ENSCDRG00005019185

2409. HMR_9788
   palmitate [lysosome] -> palmitate [cytosol]

2410. HMR_9789
   palmitolate [lysosome] -> palmitolate [cytosol]

2411. HMR_9790
   pentadecylic acid [lysosome] -> pentadecylic acid [cytosol]

2412. HMR 0215
   ATP [cytosol] + H2O [cytosol] + pentadecylic acid [cytosol] -> ADP [cytosol] + H+ [cytosol] + pentadecylic acid [extracellular] + Pi [cytosol]
   Genes: ABCA1

2413. HMR_0212
   pentadecylic acid [extracellular] -> pentadecylic acid [cytosol]
   Genes: FABP7 or SLC27A6 or FABP2 or SLC27A4 or FABP6 or LOC105104178 or ENSCDRG00005013605 or SLC27A1 or FABP5 or FABP9 or LOC105088519 or FABP3 or SLC27A3 or ENSCDRG00005019009 or ENSCDRG00005019161 or ENSCDRG00005019185

2414. HMR_9791
   physeteric acid [lysosome] -> physeteric acid [cytosol]

2415. HMR 0211
   ATP [cytosol] + H2O [cytosol] + physeteric acid [cytosol] -> ADP [cytosol] + H+ [cytosol] + physeteric acid [extracellular] + Pi [cytosol]
   Genes: ABCA1

2416. HMR 0208
   physeteric acid [extracellular] -> physeteric acid [cytosol]
   Genes: FABP7 or SLC27A6 or FABP2 or SLC27A4 or FABP6 or LOC105104178 or ENSCDRG00005013605 or SLC27A1 or FABP5 or FABP9 or LOC105088519 or FABP3 or SLC27A3 or ENSCDRG00005019009 or ENSCDRG00005019161 or ENSCDRG00005019185

2417. HMR_9792
   stearate [lysosome] -> stearate [cytosol]

2418. HMR 0253
   ATP [cytosol] + H2O [cytosol] + stearate [cytosol] -> ADP [cytosol] + H+ [cytosol] + Pi [cytosol] + stearate [extracellular]
   Genes: ABCA1
   Evidence: PMID 16858612

2419. HMR_0248
   stearate [extracellular] -> stearate [cytosol]
   Genes: FABP7 or SLC27A6 or FABP2 or SLC27A4 or FABP6 or LOC105104178 or ENSCDRG00005013605 or SLC27A1 or FABP5 or FABP9 or LOC105088519 or FABP3 or SLC27A3 or ENSCDRG00005019009 or ENSCDRG00005019161 or ENSCDRG00005019185
   Evidence: PMID 12883891, 12856180, 11023036, 1554704, 18021224, 4553030, 793184, 8725559, 8781017, 12739169

2420. HMR_8941, EC 6.2.1.-
   Na+ [extracellular] + stearate [extracellular] -> Na+ [cytosol] + stearate [cytosol]
   Genes: SLC27A6 or SLC27A4 or SLC27A1 or SLC27A3

2421. Uptake of Octadecanoate (N-C18:0), EC 6.2.1.3
   ATP [cytosol] + CoA [cytosol] + stearate [extracellular] -> AMP [cytosol] + PPi [cytosol] + stearoyl-CoA [cytosol]
   Evidence: PMID 10518211, 20086080, 12856180

2422. Fatty Acid Intracellular Transport, EC 2.4.99.7
   stearoyl-CoA [cytosol] <-> stearoyl-CoA [peroxisome]

2423. Transport of Stearoyl Coenzyme A from Cytosol to Peroxisomes
   ATP [cytosol] + H2O [cytosol] + stearoyl-CoA [cytosol] -> ADP [cytosol] + H+ [cytosol] + Pi [cytosol] + stearoyl-CoA [peroxisome]
   Genes: ABCD1

2424. HMR_9793
   stearidonic acid [lysosome] -> stearidonic acid [cytosol]
   Genes: SLC27A5

2425. HMR_0355
   ATP [cytosol] + H2O [cytosol] + stearidonic acid [cytosol] -> ADP [cytosol] + H+ [cytosol] + Pi [cytosol] + stearidonic acid [extracellular]
   Genes: ABCA1

2426. HMR_0352
   stearidonic acid [extracellular] -> stearidonic acid [cytosol]
   Genes: FABP7 or SLC27A6 or FABP2 or SLC27A4 or FABP6 or LOC105104178 or ENSCDRG00005013605 or SLC27A1 or FABP5 or FABP9 or LOC105088519 or FABP3 or SLC27A3 or ENSCDRG00005019009 or ENSCDRG00005019161 or ENSCDRG00005019185

2427. HMR_9794
   tricosanoic acid [lysosome] -> tricosanoic acid [cytosol]

2428. HMR 0329
   ATP [cytosol] + H2O [cytosol] + tricosanoic acid [cytosol] -> ADP [cytosol] + H+ [cytosol] + Pi [cytosol] + tricosanoic acid [extracellular]
   Genes: ABCA1

2429. HMR 0326
   tricosanoic acid [extracellular] -> tricosanoic acid [cytosol]
   Genes: FABP7 or SLC27A6 or FABP2 or SLC27A4 or FABP6 or LOC105104178 or ENSCDRG00005013605 or SLC27A1 or FABP5 or FABP9 or LOC105088519 or FABP3 or SLC27A3 or ENSCDRG00005019009 or ENSCDRG00005019161 or ENSCDRG00005019185

2430. HMR_9795
   tridecylic acid [lysosome] -> tridecylic acid [cytosol]

2431. HMR 0194
   ATP [cytosol] + H2O [cytosol] + tridecylic acid [cytosol] -> ADP [cytosol] + H+ [cytosol] + Pi [cytosol] + tridecylic acid [extracellular]
   Genes: ABCA1

2432. HMR 0191
   tridecylic acid [extracellular] -> tridecylic acid [cytosol]
   Genes: FABP7 or SLC27A6 or FABP2 or SLC27A4 or FABP6 or LOC105104178 or ENSCDRG00005013605 or SLC27A1 or FABP5 or FABP9 or LOC105088519 or FABP3 or SLC27A3 or ENSCDRG00005019009 or ENSCDRG00005019161 or ENSCDRG00005019185

2433. HMR_9796
   ximenic acid [lysosome] -> ximenic acid [cytosol]

2434. HMR 0347
   ATP [cytosol] + H2O [cytosol] + ximenic acid [cytosol] -> ADP [cytosol] + H+ [cytosol] + Pi [cytosol] + ximenic acid [extracellular]
   Genes: ABCA1

2435. HMR 0344
   ximenic acid [extracellular] -> ximenic acid [cytosol]
   Genes: FABP7 or SLC27A6 or FABP2 or SLC27A4 or FABP6 or LOC105104178 or ENSCDRG00005013605 or SLC27A1 or FABP5 or FABP9 or LOC105088519 or FABP3 or SLC27A3 or ENSCDRG00005019009 or ENSCDRG00005019161 or ENSCDRG00005019185

2436. HMR_0652
   CDP-ethanolamine [cytosol] <-> CDP-ethanolamine [Golgi apparatus]

2437. HMR_0717
   CMP [cytosol] <-> CMP [Golgi apparatus]

2438. HMR_0731
   ceramide pool [cytosol] -> ceramide pool [Golgi apparatus]
   Genes: CERT1

2439. HMR_0732
   CoA [cytosol] <-> CoA [Golgi apparatus]

2440. HMR_0734
   PC-LD pool [cytosol] <-> PC-LD pool [Golgi apparatus]

2441. HMR_4892
   H2O [cytosol] <-> H2O [Golgi apparatus]

2442. HMR_4902
   O2 [cytosol] <-> O2 [Golgi apparatus]

2443. HMR 4955
   disialyl-T antigen [Golgi apparatus] -> disialyl-T antigen [cytosol]

2444. HMR 7173
   disialyl-T antigen [cytosol] <-> disialyl-T antigen [extracellular]

2445. HMR_6578
   ATP [cytosol] <-> ATP [Golgi apparatus]
   Genes: COPG2 or COPG1 or COPA or COPE or COPB1 or ARCN1

Subsystem: Transport reactions